A KEGG organism pathway
Organism: Clostridium caseinilyticum (Prokaryotes > Bacteria > Clostridia > Clostridium)
Projected from a reference pathway through KEGG orthologs, so not all of it need apply to this organism.
Only part of this genome's gene assignments is listed here.

[Reactions]
* D-Fructose 6-phosphate => D-Fructose 1,6-bisphosphate. ATP + D-Fructose 6-phosphate <=> ADP + D-Fructose 1,6-bisphosphate (R00756, EC 2.7.1.11). Catalysed by 6-phosphofructokinase 1: pfkA (ACFLKC_16235).
* D-Fructose 1,6-bisphosphate => D-Fructose 6-phosphate. D-Fructose 1,6-bisphosphate + H2O <=> D-Fructose 6-phosphate + Orthophosphate (R00762, EC 3.1.3.11). Catalysed by fructose-1,6-bisphosphatase II: glpX (ACFLKC_11675).
* D-Fructose 1,6-bisphosphate <=> D-Glyceraldehyde 3-phosphate. D-Fructose 1,6-bisphosphate <=> Glycerone phosphate + D-Glyceraldehyde 3-phosphate (R01068, EC 4.1.2.13). Catalysed by fructose-bisphosphate aldolase, class II: fba (ACFLKC_00795).
* D-Glyceraldehyde 3-phosphate <=> Glycerone phosphate (R01015, EC 5.3.1.1). Catalysed by triosephosphate isomerase (TIM): tpiA (ACFLKC_01105).
* D-Fructose 1-phosphate <=> Glycerone phosphate + D-Glyceraldehyde (R02568, EC 4.1.2.13). Catalysed by fructose-bisphosphate aldolase, class II: fba.
* D-Fructose 1-phosphate => D-Fructose 1,6-bisphosphate. ATP + D-Fructose 1-phosphate <=> ADP + D-Fructose 1,6-bisphosphate (R13203, EC 2.7.1.56). Catalysed by 1-phosphofructokinase: pfkB (ACFLKC_07510).
* D-Sorbitol => Sorbitol 6-phosphate. Protein N(pi)-phospho-L-histidine + D-Sorbitol <=> Protein histidine + Sorbitol 6-phosphate (R05820, EC 2.7.1.198). Catalysed by glucitol/sorbitol PTS system EIIA component: ACFLKC_16470; glucitol/sorbitol PTS system EIIB component: ACFLKC_16475.
* D-Allose 6-phosphate <=> D-Allulose 6-phosphate (R09030, EC 5.3.1.6). Catalysed by ribose 5-phosphate isomerase B: rpiB (ACFLKC_00520).

Name of this pathway: Fructose and mannose metabolism - Clostridium caseinilyticum
KEGG pathway ccak00051
Class: Metabolism > Carbohydrate metabolism
